# O-Antigen repeat unit biosynthesis - Halobacillus mangrovi
KEGG pathway hmn00542
Organism: Halobacillus mangrovi (Prokaryotes > Bacteria > Bacilli > Halobacillus)
Projected from a reference pathway through KEGG orthologs, so not all of it need apply to this organism.
Class: Metabolism > Glycan biosynthesis and metabolism

[Genes]
- HM131_04760: undecaprenyl-phosphate alpha-N-acetylglucosaminyl 1-phosphate transferase [K02851; EC 2.7.8.33, 2.7.8.35]
- HM131_06535: undecaprenyl-phosphate alpha-N-acetylglucosaminyl 1-phosphate transferase [K02851; EC 2.7.8.33, 2.7.8.35]
